Peptidoglycan biosynthesis - Pseudomonas citronellolis
KEGG pathway pcq00550
Organism: Pseudomonas citronellolis (Prokaryotes > Bacteria > other Gammaproteobacteria > Pseudomonas)
Projected from a reference pathway through KEGG orthologs, so not all of it need apply to this organism.
Class: Metabolism > Glycan biosynthesis and metabolism

[Reactions]
* UDP-N-acetyl-alpha-D-glucosamine => UDP-N-acetyl-3-(1-carboxyvinyl)-D-glucosamine. Phosphoenolpyruvate + UDP-N-acetyl-alpha-D-glucosamine <=> UDP-N-acetyl-3-(1-carboxyvinyl)-D-glucosamine + Orthophosphate (R00660, EC 2.5.1.7). Catalysed by UDP-N-acetylglucosamine 1-carboxyvinyltransferase: murA (PcP3B5_11790).
* UDP-N-acetyl-3-(1-carboxyvinyl)-D-glucosamine => UDP-N-acetylmuramate. UDP-N-acetylmuramate + NAD+ <=> UDP-N-acetyl-3-(1-carboxyvinyl)-D-glucosamine + NADH + H+ (R03191, EC 1.3.1.98). Catalysed by UDP-N-acetylmuramate dehydrogenase: murB (PcP3B5_19540).
* UDP-N-acetylmuramate => UDP-N-acetylmuramoyl-L-alanine. ATP + UDP-N-acetylmuramate + L-Alanine <=> ADP + Orthophosphate + UDP-N-acetylmuramoyl-L-alanine (R03193, EC 6.3.2.8). Catalysed by UDP-N-acetylmuramate--alanine ligase: murC (PcP3B5_12220).
* UDP-N-acetylmuramoyl-L-alanine => UDP-N-acetylmuramoyl-L-alanyl-D-glutamate. ATP + UDP-N-acetylmuramoyl-L-alanine + D-Glutamate <=> ADP + Orthophosphate + UDP-N-acetylmuramoyl-L-alanyl-D-glutamate (R02783, EC 6.3.2.9). Catalysed by UDP-N-acetylmuramoylalanine--D-glutamate ligase: murD (PcP3B5_12190).
* UDP-N-acetylmuramoyl-L-alanyl-gamma-D-glutamyl-L-lysine + D-Alanyl-D-alanine => UDPMurNAc(oyl-L-Ala-D-gamma-Glu-L-Lys-D-Ala-D-Ala). ATP + UDP-N-acetylmuramoyl-L-alanyl-gamma-D-glutamyl-L-lysine + D-Alanyl-D-alanine <=> ADP + Orthophosphate + UDPMurNAc(oyl-L-Ala-D-gamma-Glu-L-Lys-D-Ala-D-Ala) (R04573, EC 6.3.2.10). Catalysed by UDP-N-acetylmuramoyl-tripeptide--D-alanyl-D-alanine ligase: murF (PcP3B5_12170).
* UDPMurNAc(oyl-L-Ala-D-gamma-Glu-L-Lys-D-Ala-D-Ala) + di-trans,poly-cis-Undecaprenyl phosphate => MurAc(oyl-L-Ala-D-gamma-Glu-L-Lys-D-Ala-D-Ala)-diphospho-undecaprenol. UDPMurNAc(oyl-L-Ala-D-gamma-Glu-L-Lys-D-Ala-D-Ala) + di-trans,poly-cis-Undecaprenyl phosphate <=> UMP + MurAc(oyl-L-Ala-D-gamma-Glu-L-Lys-D-Ala-D-Ala)-diphospho-undecaprenol (R05629, EC 2.7.8.13). Catalysed by phospho-N-acetylmuramoyl-pentapeptide-transferase: mraY (PcP3B5_12180).
* MurAc(oyl-L-Ala-D-gamma-Glu-L-Lys-D-Ala-D-Ala)-diphospho-undecaprenol => Undecaprenyl-diphospho-N-acetylmuramoyl-(N-acetylglucosamine)-L-alanyl-gamma-D-glutamyl-L-lysyl-D-alanyl-D-alanine. MurAc(oyl-L-Ala-D-gamma-Glu-L-Lys-D-Ala-D-Ala)-diphospho-undecaprenol + UDP-N-acetyl-alpha-D-glucosamine <=> Undecaprenyl-diphospho-N-acetylmuramoyl-(N-acetylglucosamine)-L-alanyl-gamma-D-glutamyl-L-lysyl-D-alanyl-D-alanine + UDP (R05662, EC 2.4.1.227). Catalysed by UDP-N-acetylglucosamine--N-acetylmuramyl-(pentapeptide) pyrophosphoryl-undecaprenol N-acetylglucosamine transferase: murG (PcP3B5_12210).
* UDP-N-acetylmuramoyl-L-alanyl-D-glutamate => UDP-N-acetylmuramoyl-L-alanyl-gamma-D-glutamyl-meso-2,6-diaminopimelate. ATP + UDP-N-acetylmuramoyl-L-alanyl-D-glutamate + meso-2,6-Diaminoheptanedioate <=> ADP + Orthophosphate + UDP-N-acetylmuramoyl-L-alanyl-gamma-D-glutamyl-meso-2,6-diaminopimelate (R02788, EC 6.3.2.13). Catalysed by UDP-N-acetylmuramoyl-L-alanyl-D-glutamate--2,6-diaminopimelate ligase: murE (PcP3B5_12160).
* UDP-N-acetylmuramoyl-L-alanyl-gamma-D-glutamyl-meso-2,6-diaminopimelate + D-Alanyl-D-alanine => UDP-N-acetylmuramoyl-L-alanyl-D-glutamyl-6-carboxy-L-lysyl-D-alanyl-D-alanine. ATP + UDP-N-acetylmuramoyl-L-alanyl-gamma-D-glutamyl-meso-2,6-diaminopimelate + D-Alanyl-D-alanine <=> ADP + Orthophosphate + UDP-N-acetylmuramoyl-L-alanyl-D-glutamyl-6-carboxy-L-lysyl-D-alanyl-D-alanine (R04617, EC 6.3.2.10). Catalysed by UDP-N-acetylmuramoyl-tripeptide--D-alanyl-D-alanine ligase: murF.
* UDP-N-acetylmuramoyl-L-alanyl-D-glutamyl-6-carboxy-L-lysyl-D-alanyl-D-alanine + di-trans,poly-cis-Undecaprenyl phosphate => Undecaprenyl-diphospho-N-acetylmuramoyl-L-alanyl-D-glutamyl-meso-2,6-diaminopimeloyl-D-alanyl-D-alanine. UDP-N-acetylmuramoyl-L-alanyl-D-glutamyl-6-carboxy-L-lysyl-D-alanyl-D-alanine + di-trans,poly-cis-Undecaprenyl phosphate <=> UMP + Undecaprenyl-diphospho-N-acetylmuramoyl-L-alanyl-D-glutamyl-meso-2,6-diaminopimeloyl-D-alanyl-D-alanine (R05630, EC 2.7.8.13). Catalysed by phospho-N-acetylmuramoyl-pentapeptide-transferase: mraY.
* Undecaprenyl-diphospho-N-acetylmuramoyl-L-alanyl-D-glutamyl-meso-2,6-diaminopimeloyl-D-alanyl-D-alanine => Undecaprenyl-diphospho-N-acetylmuramoyl-(N-acetylglucosamine)-L-alanyl-D-glutamyl-meso-2,6-diaminopimeloyl-D-alanyl-D-alanine. Undecaprenyl-diphospho-N-acetylmuramoyl-L-alanyl-D-glutamyl-meso-2,6-diaminopimeloyl-D-alanyl-D-alanine + UDP-N-acetyl-alpha-D-glucosamine <=> Undecaprenyl-diphospho-N-acetylmuramoyl-(N-acetylglucosamine)-L-alanyl-D-glutamyl-meso-2,6-diaminopimeloyl-D-alanyl-D-alanine + UDP (R05032, EC 2.4.1.227). Catalysed by UDP-N-acetylglucosamine--N-acetylmuramyl-(pentapeptide) pyrophosphoryl-undecaprenol N-acetylglucosamine transferase: murG.
* UDP-N-acetyl-3-(1-carboxyvinyl)-D-glucosamine => UDP-N-acetylmuramate. UDP-N-acetylmuramate + NADP+ <=> UDP-N-acetyl-3-(1-carboxyvinyl)-D-glucosamine + NADPH + H+ (R03192, EC 1.3.1.98). Catalysed by UDP-N-acetylmuramate dehydrogenase: murB.
* D-Alanine <=> D-Alanyl-D-alanine. ATP + 2 D-Alanine <=> ADP + Orthophosphate + D-Alanyl-D-alanine (R01150, EC 6.3.2.4). Catalysed by D-alanine-D-alanine ligase: ddl (PcP3B5_12230), ddlA (PcP3B5_21220).
* trans,trans-Farnesyl diphosphate => di-trans,poly-cis-Undecaprenyl diphosphate. trans,trans-Farnesyl diphosphate + 8 Isopentenyl diphosphate <=> di-trans,poly-cis-Undecaprenyl diphosphate + 8 Diphosphate (R06447, EC 2.5.1.31). Catalysed by undecaprenyl diphosphate synthase: ispU (PcP3B5_47680).
* di-trans,poly-cis-Undecaprenyl diphosphate => di-trans,poly-cis-Undecaprenyl phosphate. di-trans,poly-cis-Undecaprenyl diphosphate + H2O <=> di-trans,poly-cis-Undecaprenyl phosphate + Orthophosphate (R05627, EC 3.6.1.27). Catalysed by undecaprenyl-diphosphatase: uppP (PcP3B5_32520); undecaprenyl-diphosphatase: ybjG (PcP3B5_38320).

[Other genes on the map]
* pbpG_1 (PcP3B5_05170): Penicillin-binding protein 2D [K03814; EC 2.4.99.28]
* mrcA (PcP3B5_57960): Penicillin-binding protein 1A [K05366; EC 2.4.99.28, 3.4.16.4]
* mrcB (PcP3B5_53750): Penicillin-binding protein 1B [K05365; EC 2.4.99.28, 3.4.16.4]
* ftsW (PcP3B5_12200): Lipid II flippase FtsW [K03588; EC 2.4.99.28]
* mrdB (PcP3B5_08840): Rod shape-determining protein RodA [K05837; EC 2.4.99.28]
* spoVD (PcP3B5_08830): Stage V sporulation protein D [K05515; EC 3.4.16.4]
* ftsI (PcP3B5_12150): Peptidoglycan synthase FtsI precursor [K03587; EC 3.4.16.4]
* dacC (PcP3B5_08870): D-alanyl-D-alanine carboxypeptidase DacC precursor [K07258; EC 3.4.16.4]
* dacB (PcP3B5_18780): D-alanyl-D-alanine carboxypeptidase DacB precursor [K07259; EC 3.4.16.4, 3.4.21.-]
